Pathway: Carbon fixation in photosynthetic organisms - Thermocoleostomius sinensis
KEGG pathway tsin00710
Organism: Thermocoleostomius sinensis (Prokaryotes > Bacteria > Cyanobacteriota > Thermocoleostomius)
Projected from a reference pathway through KEGG orthologs, so not all of it need apply to this organism.
Class: Metabolism > Energy metabolism

Reductive pentose phosphate cycle (Calvin cycle) (module M00165, complete in this genome):
1) CO2 + D-Ribulose 1,5-bisphosphate => 3-Phospho-D-glycerate. D-Ribulose 1,5-bisphosphate + CO2 + H2O <=> 2 3-Phospho-D-glycerate (R00024, EC 4.1.1.39). Catalysed by ribulose-bisphosphate carboxylase large chain: OXH18_24240; ribulose-bisphosphate carboxylase small chain: OXH18_24250.
2) 3-Phospho-D-glycerate => 3-Phospho-D-glyceroyl phosphate. ATP + 3-Phospho-D-glycerate <=> ADP + 3-Phospho-D-glyceroyl phosphate (R01512, EC 2.7.2.3). Catalysed by phosphoglycerate kinase: OXH18_18510.
3) 3-Phospho-D-glyceroyl phosphate => D-Glyceraldehyde 3-phosphate. D-Glyceraldehyde 3-phosphate + Orthophosphate + NAD+ <=> 3-Phospho-D-glyceroyl phosphate + NADH + H+ (R01061, EC 1.2.1.12, 1.2.1.59). Catalysed by glyceraldehyde 3-phosphate dehydrogenase (phosphorylating): gap (OXH18_07265); glyceraldehyde-3-phosphate dehydrogenase (NAD(P)+) (phosphorylating): OXH18_20500. Alternatively: D-Glyceraldehyde 3-phosphate + Orthophosphate + NADP+ <=> 3-Phospho-D-glyceroyl phosphate + NADPH + H+ (R01063, EC 1.2.1.59). Catalysed by glyceraldehyde-3-phosphate dehydrogenase (NAD(P)+) (phosphorylating): OXH18_20500.
4) D-Glyceraldehyde 3-phosphate <=> Glycerone phosphate (R01015, EC 5.3.1.1). Catalysed by triosephosphate isomerase (TIM): tpiA (OXH18_06475).
5) D-Glyceraldehyde 3-phosphate + Glycerone phosphate => D-Fructose 1,6-bisphosphate. D-Fructose 1,6-bisphosphate <=> Glycerone phosphate + D-Glyceraldehyde 3-phosphate (R01068, EC 4.1.2.13). Catalysed by fructose-bisphosphate aldolase, class II: fba (OXH18_09005); fructose-bisphosphate aldolase, class I: OXH18_17425.
6) D-Fructose 1,6-bisphosphate => D-Fructose 6-phosphate. D-Fructose 1,6-bisphosphate + H2O <=> D-Fructose 6-phosphate + Orthophosphate (R00762, EC 3.1.3.11). Catalysed by fructose-1,6-bisphosphatase I: fbp (OXH18_01530); fructose-1,6-bisphosphatase II / sedoheptulose-1,7-bisphosphatase: glpX (OXH18_12310).
7) D-Fructose 6-phosphate + D-Glyceraldehyde 3-phosphate <=> D-Erythrose 4-phosphate + D-Xylulose 5-phosphate (R01067, EC 2.2.1.1). Catalysed by transketolase: tkt (OXH18_23805).
8) D-Erythrose 4-phosphate + Glycerone phosphate => Sedoheptulose 1,7-bisphosphate. Sedoheptulose 1,7-bisphosphate <=> Glycerone phosphate + D-Erythrose 4-phosphate (R01829, EC 4.1.2.13). Catalysed by fructose-bisphosphate aldolase, class II: fba; fructose-bisphosphate aldolase, class I: OXH18_17425.
9) From the product of step 7: D-Erythrose 4-phosphate + D-Fructose 6-phosphate => Sedoheptulose 7-phosphate + D-Glyceraldehyde 3-phosphate. Sedoheptulose 7-phosphate + D-Glyceraldehyde 3-phosphate <=> D-Erythrose 4-phosphate + D-Fructose 6-phosphate (R08575, EC 2.2.1.2). Catalysed by transaldolase: tal (OXH18_12555), OXH18_07485.
10) From the product of step 8: Sedoheptulose 1,7-bisphosphate => Sedoheptulose 7-phosphate. Sedoheptulose 1,7-bisphosphate + H2O <=> Sedoheptulose 7-phosphate + Orthophosphate (R01845, EC 3.1.3.11, 3.1.3.37). Catalysed by fructose-1,6-bisphosphatase II / sedoheptulose-1,7-bisphosphatase: glpX.
11) Sedoheptulose 7-phosphate + D-Glyceraldehyde 3-phosphate <=> D-Ribose 5-phosphate + D-Xylulose 5-phosphate (R01641, EC 2.2.1.1). Catalysed by transketolase: tkt.
12) D-Ribose 5-phosphate <=> D-Ribulose 5-phosphate (R01056, EC 5.3.1.6). Catalysed by ribose 5-phosphate isomerase A: rpiA (OXH18_21590).
13) From the product of step 11: D-Xylulose 5-phosphate => D-Ribulose 5-phosphate. D-Ribulose 5-phosphate <=> D-Xylulose 5-phosphate (R01529, EC 5.1.3.1). Catalysed by ribulose-phosphate 3-epimerase: rpe (OXH18_09300).
14) D-Ribulose 5-phosphate => D-Ribulose 1,5-bisphosphate. ATP + D-Ribulose 5-phosphate <=> ADP + D-Ribulose 1,5-bisphosphate (R01523, EC 2.7.1.19). Catalysed by phosphoribulokinase: OXH18_10045, OXH18_21420.

CAM (Crassulacean acid metabolism), dark (module M00168, complete in this genome):
1) Phosphoenolpyruvate + CO2 => Oxaloacetate. Orthophosphate + Oxaloacetate <=> H2O + Phosphoenolpyruvate + CO2 (R00345, EC 4.1.1.31). Catalysed by phosphoenolpyruvate carboxylase: ppc (OXH18_11330).
2) Oxaloacetate => (S)-Malate. (S)-Malate + NAD+ <=> Oxaloacetate + NADH + H+ (R00342, EC 1.1.1.37). Catalysed by malate dehydrogenase: mdh (OXH18_17490).

Modules complete in this genome:
- CAM (Crassulacean acid metabolism), dark (M00168)
- Reductive pentose phosphate cycle (Calvin cycle) (M00165)
